One subsystem of AGORA2 Kosakonia sacchari SP1, a genome-scale metabolic model of Kosakonia sacchari SP1, version 2.01: 33 reactions and 30 genes.
Reactions are grouped by the subsystem they have in other AGORA2 strains.

1. 5-deoxyadenosine nuclosidase
   5-Deoxyadenosine + H2O -> 5-deoxyribose + Adenine  (cytoplasm)

2. acetylornithine transaminase, EC 2.6.1.11
   N(2)-acetyl-L-ornithine + 2-Oxoglutarate <-> 2-acetamido-5-oxopentanoate + L-glutamate  (cytoplasm)
   Genes: 1235834.3.4079_7.peg

3. glutamate 5-kinase, EC 2.7.2.11
   ATP + L-glutamate -> ADP + L-Glutamate 5-phosphate  (cytoplasm)
   Genes: 1235834.3.3222.peg

4. Glutamate-5-semialdehyde dehydrogenase, reversible, EC 1.2.1.41
   L-Glutamate 5-phosphate + H+ + NADPH <-> L-Glutamate 5-semialdehyde + NADP+ + phosphate  (cytoplasm)
   Genes: 1235834.3.3223.peg

5. ornithine transacetylase, EC 2.3.1.35
   N(2)-acetyl-L-ornithine + L-glutamate <-> N-acetyl-L-glutamate(2-) + Ornithine  (cytoplasm)
   Genes: 1235834.3.4080_17.peg

6. Adenosylmethionine Decarboxylase, EC 4.1.1.50
   S-Adenosyl-L-methionine + H+ -> S-Adenosylmethioninamine + CO2  (cytoplasm)
   Genes: speD [C813_RS41940]

7. allophanate hydrolase, EC 3.5.1.54
   Allophanate + H2O + 3 H+ -> 2 CO2 + 2 Ammonium  (cytoplasm)
   Genes: pxpB [C813_RS39120] and pxpC [C813_RS39115]

8. amidase, EC 3.5.1.4
   4-Guanidinobutanamide + H2O -> 4-Guanidinobutanoate + Ammonium  (cytoplasm)
   Genes: C813_RS41265

9. amidase, EC 3.5.1.4
   H2O + 2-Phenylacetamide -> Ammonium + phenylacetate  (cytoplasm)
   Genes: C813_RS41265

10. amidase, EC 3.5.1.4
   Acetamide + H2O -> Acetate + Ammonium  (cytoplasm)
   Genes: C813_RS41265

11. amidase, EC 3.5.1.4
   Acrylamide + H2O -> acrylate + Ammonium  (cytoplasm)
   Genes: C813_RS41265

12. Arginine deiminase, EC 3.5.3.6
   L-arginine + H2O -> L-citrulline + Ammonium  (cytoplasm)
   Genes: arcA [C813_RS43220]

13. arginine decarboxylase, EC 4.1.1.19
   L-arginine + H+ -> agmatinium(2+) + CO2  (cytoplasm)
   Genes: speA [C813_RS26790]

14. Agmantine deiminase, EC 3.5.3.12
   agmatinium(2+) + H2O -> N-Carbamoylputrescine + Ammonium  (cytoplasm)
   Genes: aguA [C813_RS24060]

15. Arginine succinyltransferase, EC 2.3.1.109
   L-arginine + Succinyl-CoA -> CoA + H+ + N2-Succinyl-L-arginine  (cytoplasm)
   Genes: astA [C813_RS36135]

16. Succinylarginine dihydrolase, EC 2.6.1.69
   2 H2O + 2 H+ + N2-Succinyl-L-arginine -> CO2 + 2 Ammonium + N2-Succinyl-L-ornithine  (cytoplasm)
   Genes: astB [C813_RS36125]

17. Succinylornithine transaminase, EC 2.6.1.81
   2-Oxoglutarate + N2-Succinyl-L-ornithine -> L-glutamate + N2-Succinyl-L-glutamate 5-semialdehyde  (cytoplasm)
   Genes: C813_RS36140

18. Succinylglutamic semialdehyde dehydrogenase, EC 1.2.1.71
   H2O + NAD+ + N2-Succinyl-L-glutamate 5-semialdehyde -> 2 H+ + NADH + N2-Succinyl-L-glutamate  (cytoplasm)
   Genes: astD [C813_RS36130]

19. Succinylglutamate desuccinylase, EC 3.5.1.96
   H2O + N2-Succinyl-L-glutamate -> L-glutamate + Succinate  (cytoplasm)
   Genes: astE [C813_RS36120]

20. Carbamate kinase, EC 2.7.2.2
   ATP + CO2 + Ammonium <-> ADP + Carbamoyl phosphate + 2 H+  (cytoplasm)
   Genes: arcC [C813_RS43225]

21. L-Erythro-4-Hydroxyglutamate:2-Oxoglutarate Aminotransferase, EC 2.6.1.1
   2-Oxoglutarate + erythro-4-hydroxy-L-glutamate(1-) -> 4-hydroxy-2-oxoglutarate(2-) + L-glutamate  (cytoplasm)
   Genes: C813_RS34160 or pdxR [C813_RS29765] or C813_RS37735 or pdxR [C813_RS40475] or pdxR [C813_RS35080]

22. 2-dehydro-3-deoxy-phosphogluconate aldolase, EC 4.1.2.14
   4-hydroxy-2-oxoglutarate(2-) <-> glyoxylate + Pyruvate  (cytoplasm)
   Genes: (dagF [C813_RS43330] or kdgA [C813_RS32360]) and kdgA [C813_RS32360]

23. methylthioadenosine nucleosidase, EC 3.2.2.16
   5-Methylthioadenosine + H2O -> 5-Methylthio-D-ribose + Adenine  (cytoplasm)
   Genes: mtnN [C813_RS41785] and mtnN [C813_RS41785]

24. 5-methylthioribose kinase, EC 2.7.1.100
   5-Methylthio-D-ribose + ATP -> 5-Methylthio-5-deoxy-D-ribose 1-phosphate + ADP + H+  (cytoplasm)
   Genes: mtnK [C813_RS39700]

25. 5-Methylthioribose-1-Phosphate Isomerase, EC 5.3.1.23
   5-Methylthio-5-deoxy-D-ribose 1-phosphate <-> 5-Methylthio-5-deoxy-D-ribulose 1-phosphate  (cytoplasm)
   Genes: mtnA [C813_RS39695]

26. 5-Methylthio-5-Deoxy-D-Ribulose 1-Phosphate Dehydratase, EC 4.2.1.109
   5-Methylthio-5-deoxy-D-ribulose 1-phosphate -> 2,3-diketo-5-methylthio-1-phosphopentane + H2O  (cytoplasm)
   Genes: C813_RS39520

27. L-ProlineNADP+ 5-oxidoreductase, EC 1.5.1.2
   NADP+ + L-proline <-> 1-Pyrroline-5-carboxylate + 2 H+ + NADPH  (cytoplasm)
   Genes: proC [C813_RS41000]

28. L-ProlineNAD+ 5-Oxidoreductase, EC 1.5.1.2, 1.5.99.8
   NAD+ + L-proline -> 1-Pyrroline-5-carboxylate + 2 H+ + NADH  (cytoplasm)
   Genes: proC [C813_RS41000]

29. Proline Dehydrogenase, EC 1.5.-.-, 1.5.99.8
   FAD + L-proline -> 1-Pyrroline-5-carboxylate + FADH2 + H+  (cytoplasm)
   Genes: putA [C813_RS37360]

30. Proline dehydrogenase (trans-4-Hydroxy-L-proline), EC 1.5.99.8
   trans-4-hydroxy-L-proline + FAD <-> L-1-Pyrroline-3-hydroxy-5-carboxylate + FADH2 + H+  (cytoplasm)
   Genes: putA [C813_RS37360]

31. Putrescine Transaminase, EC 2.6.1.29
   2-Oxoglutarate + Putrescine -> 4-Aminobutanal + L-glutamate  (cytoplasm)
   Genes: ygjG [C813_RS25970]

32. Spermidine acetyltransferase, EC 2.3.1.57
   Acetyl-CoA + Spermidine -> N(1)-acetylspermidinium(2+) + CoA + H+  (cytoplasm)
   Genes: speG [C813_RS35300]

33. Spermidine acetyltransferase (N8), EC 2.3.1.57, 2.6.1.29
   Acetyl-CoA + Spermidine -> CoA + H+ + N(8)-acetylspermidinium(2+)  (cytoplasm)
   Genes: speG [C813_RS35300]

Genes: 1235834.3.4079_7.peg, speD, aguA, pxpB, pxpC, C813_RS41265, arcA, speA, astA, arcC, dagF, kdgA, C813_RS34160, pdxR, C813_RS37735, 1235834.3.3223.peg, 1235834.3.3222.peg, C813_RS39520, mtnN, mtnA, mtnK, 1235834.3.4080_17.peg, proC, putA, ygjG, astB, astE, astD, C813_RS36140, speG

Subsystem: Arginine and proline metabolism